One subsystem of AGORA2 Clostridium celatum DSM 1785, a genome-scale metabolic model of Clostridium celatum DSM 1785, version 2.01: 13 reactions and 11 genes.

1. 1-deoxy-D-xylulose 5-phosphate synthase, EC 4.1.3.37
   Glyceraldehyde 3-phosphate + H+ + Pyruvate => CO2 + 1-deoxy-D-xylulose 5-phosphate  (cytosol)
   Genes: 545697.3.1327.peg or 545697.3.1582.peg
   MetaNetX MNXR55306

2. 1-deoxy-D-xylulose reductoisomerase, reversible, EC 1.1.1.267
   1-deoxy-D-xylulose 5-phosphate + H+ + NADPH <=> 2-C-methyl-D-erythritol 4-phosphate + NADP+  (cytosol)
   Genes: g.32222.CDS.1360
   MetaNetX MNXR1818

3. 2-C-methyl-D-erythritol 4-phosphate cytidylyltransferase, EC 2.7.7.60
   2-C-methyl-D-erythritol 4-phosphate + CTP + H+ => 4-(cytidine 5-diphospho)-2-C-methyl-D-erythritol + Diphosphate  (cytosol)
   Genes: g.32222.CDS.2617
   MetaNetX MNXR69431

4. 4-(cytidine 5-diphospho)-2-C-methyl-D-erythritol kinase, EC 2.7.1.148
   4-(cytidine 5-diphospho)-2-C-methyl-D-erythritol + ATP => 2-phospho-4-(cytidine 5-diphospho)-2-C-methyl-D-erythritol + ADP + H+  (cytosol)
   Genes: g.32222.CDS.1492
   MetaNetX MNXR1102

5. 2-C-methyl-D-erythritol 2,4-cyclodiphosphate synthase, EC 4.6.1.12
   2-phospho-4-(cytidine 5-diphospho)-2-C-methyl-D-erythritol => 2-C-methyl-D-erythritol 2,4-cyclodiphosphate + CMP  (cytosol)
   Genes: g.32222.CDS.845
   MetaNetX MNXR3474

6. 2C-methyl-D-erythritol 2,4 cyclodiphosphate dehydratase, EC 1.17.7.1
   2-C-methyl-D-erythritol 2,4-cyclodiphosphate + NADH => 1-hydroxy-2-methyl-2-(E)-butenyl 4-diphosphate + H2O + NAD+  (cytosol)
   Genes: g.32222.CDS.1218
   MetaNetX MNXR55700

7. 1-hydroxy-2-methyl-2-(E)-butenyl 4-diphosphate reductase (dmpp), EC 1.17.1.2
   1-hydroxy-2-methyl-2-(E)-butenyl 4-diphosphate + H+ + NADH => Dimethylallyl diphosphate + H2O + NAD+  (cytosol)
   Genes: g.32222.CDS.2848 or g.32222.CDS.2813
   MetaNetX MNXR68731

8. 4-hydroxy-3-methylbut-2-enyl diphosphate reductase (NADP), reversible, EC 1.17.1.2
   1-hydroxy-2-methyl-2-(E)-butenyl 4-diphosphate + H+ + NADPH <=> Dimethylallyl diphosphate + H2O + NADP+  (cytosol)
   Genes: g.32222.CDS.2848 or g.32222.CDS.2813
   MetaNetX MNXR71767

9. 1-hydroxy-2-methyl-2-(E)-butenyl 4-diphosphate reductase (ipdp), EC 1.17.1.2
   1-hydroxy-2-methyl-2-(E)-butenyl 4-diphosphate + H+ + NADH => H2O + Isopentenyl diphosphate + NAD+  (cytosol)
   Genes: g.32222.CDS.2813 or g.32222.CDS.2848
   MetaNetX MNXR55660

10. geranylgeranyltranstransferase, EC 2.5.1.81
   2-trans,6-trans,10-trans-geranylgeranyl diphosphate(3-) + Isopentenyl diphosphate => all-trans-Pentaprenyl diphosphate + Diphosphate  (cytosol)
   Genes: ((g.32222.CDS.2841)) or ((g.32222.CDS.2877))
   MetaNetX MNXR71442

11. trans-pentaprenyltranstransferase, EC 2.5.1.90
   Isopentenyl diphosphate + all-trans-Pentaprenyl diphosphate => all-trans-Hexaprenyl diphosphate + Diphosphate  (cytosol)
   Genes: ((g.32222.CDS.2841)) or ((g.32222.CDS.2877))
   MetaNetX MNXR74519

12. trans-hexaprenyltranstransferase, EC 2.5.1.30
   all-trans-Hexaprenyl diphosphate + Isopentenyl diphosphate => all-trans-Heptaprenyl diphosphate + Diphosphate  (cytosol)
   Genes: (g.32222.CDS.2877) and (g.32222.CDS.2841)
   MetaNetX MNXR69238

13. isopentenyl-diphosphateNAD(P)+ oxidoreductase, EC 1.17.1.2
   1-hydroxy-2-methyl-2-(E)-butenyl 4-diphosphate + H+ + NADPH => H2O + Isopentenyl diphosphate + NADP+  (cytosol)
   Genes: g.32222.CDS.2848 or g.32222.CDS.2813
   MetaNetX MNXR57060

Subsystem: Terpenoid backbone biosynthesis